Organism: Homo sapiens

Components:
- ERN1 (Serine/threonine-protein kinase/endoribonuclease IRE1, UniProt O75460)
- CPE (Carboxypeptidase E, UniProt P16870)
- TAFA2 (Chemokine-like protein TAFA-2, UniProt Q8N3H0)

hu.MAP: huMAP3_15143.1
Evidence: machine learning method evidence used in automatic assertion (ECO:0008004)

Complex: Predicted complex CPE-ERN1-TAFA2
Complex Portal accession: CPX-14707